# Neuroactive ligand signaling - Penaeus chinensis (fleshy prawn)
KEGG pathway pchn04082
Organism: Penaeus chinensis (fleshy prawn) (Eukaryotes > Animals > other Arthropods > Crustaceans)
Projected from a reference pathway through KEGG orthologs, so not all of it need apply to this organism.
Class: Environmental Information Processing > Signaling molecules and interaction

Neuroactive ligand signaling is a process where receptors and ligands on the cell membrane initiate intracellular signaling pathways. It plays a crucial role in the development of various brain disorders.

[Interactions and regulation (reference wiring, genes placed by orthology)]
* Galphaq activates norpA/125048386 [PLCB].
* norpA/125048386 [PLCB] is linked to 125031036 [PRKCA] via Diacylglycerol.
* L-Glutamate is linked to 125029876 [GRM3]/125041148 [GRM3]/125042087 [GRM8], Nmdar1 group (Nmdar1, 125041063 [GRIN1], 125047565 [GRIN1], 125035389 [GRIN2B]), 125026234 [GRIA1]/125029865 [GRIA3], 125037522 [GRIK4] and 125039509 [SLC1A1]/125031413 [SLC1A2]/125044081 [SLC1A2] (relation type not given).
* 125029876 [GRM3]/125041148 [GRM3]/125042087 [GRM8] activates Gbeta5 group (Gbeta5, Galphai, Galphao, Gbeta13F).
* Gbeta5 group inhibits Ac13E group (Ac13E, 125036314 [ADCY1], 125027067 [ADCY2], 125042258 [ADCY2], 125044069 [ADCY3], 125032896 [ADCY6], 125043001 [ADCY8]).
* Calcium cation/Sodium cation is linked to Nmdar1 group (relation type not given).
* Sodium cation is linked to 125026234 [GRIA1]/125029865 [GRIA3] (relation type not given).
* 125029732 [GNAS]/125034984 [GNAS] activates Ac13E group.
* Ac13E group is linked to Pka-C1 via 3',5'-Cyclic AMP.
* L-Adrenaline/L-Noradrenaline is linked to 125029544 [ADRA1B] group (125029544 [ADRA1B], 125034279 [ADRA1B], 125047210 [ADRA1B], 125028671 [ADRA1A]), 125036072 [ADRB1], 125025586 [ADRA2C] and 125028758 [SLC6A2] (relation type not given).
* 125029544 [ADRA1B] group activates Galphaq.
* 125025586 [ADRA2C] activates Gbeta5 group.
* 125036072 [ADRB1] activates 125029732 [GNAS]/125034984 [GNAS].
* L-Adrenaline/L-Noradrenaline is linked to Vmat/125045041 [SLC18A1_2] (relation type not given).
* Sodium cation/Calcium cation is linked to 125037522 [GRIK4] (relation type not given).
* L-Glutamate is linked to 125030944 [SLC17A6_7_8] (relation type not given).
* Histamine is linked to Vmat/125045041 [SLC18A1_2] (relation type not given).
* 4-Aminobutanoate is linked to GABA-B-R1/GABA-B-R2/125042026 [GABBR], Rdl group (Rdl, Lcch3, 125030398 [GABRA], 125034988 [GABRA], 125038962 [GABRA], 125041744 [GABRA], 125028766 [GABRB], 125040364 [GABRD], 125040470 [GABRD], 125040769 [GABRD], 125043074 [GABRD], 125034023 [GABRQ]) and Gat/125029989 [SLC6A13] (relation type not given).
* GABA-B-R1/GABA-B-R2/125042026 [GABBR] activates Gbeta5 group.
* Glycine is linked to 125024613 [GLRA1] group (125024613 [GLRA1], 125026304 [GLRA1], 125031344 [GLRB], 125045385 [GLRB], 125028275 [GLRA3], 125031288 [GLRA3], 125031321 [GLRA3], 125038631 [GLRA3], 125045909 [GLRA3], 125046805 [GLRA3]) and 125027964 [SLC6A5_9] group (125027964 [SLC6A5_9], 125029203 [SLC6A5_9], 125030788 [SLC6A5_9], 125030840 [SLC6A5_9], 125031573 [SLC6A5_9], 125031933 [SLC6A5_9], 125033298 [SLC6A5_9], 125034507 [SLC6A5_9], 125037266 [SLC6A5_9], 125037267 [SLC6A5_9], 125037590 [SLC6A5_9], 125037654 [SLC6A5_9], 125039845 [SLC6A5_9], 125041384 [SLC6A5_9], 125042173 [SLC6A5_9], 125043282 [SLC6A5_9]) (relation type not given).
* Cl- is linked to 125024613 [GLRA1] group (relation type not given).
* 4-Aminobutanoate is linked to VGAT/125041970 [SLC32A] (relation type not given).
* ATP/ADP/UTP is linked to 125025411 [P2RY2]/125039645 [P2RY4] (relation type not given).
* 125025411 [P2RY2]/125039645 [P2RY4] activates Galphaq.
* Acetylcholine is linked to mAChR-A/125028682 [CHRM3]/125028683 [CHRM3] and 125038171 [CHRNA6] (relation type not given).
* mAChR-A/125028682 [CHRM3]/125028683 [CHRM3] activates Galphaq.
* Glycine is linked to VGAT/125041970 [SLC32A] (relation type not given).
* Adenosine is linked to AdoR (relation type not given).
* AdoR activates Gbeta5 group.
* 125037610 [ACHE] is linked to ChAT via Choline.
* ChAT is linked to VAChT via Acetylcholine.
* Sodium cation/Calcium cation is linked to 125038171 [CHRNA6] (relation type not given).
* Dopamine is linked to 125047055 [DRD1], 125044095 [DRD2] and DAT/125038610 [SLC6A3] (relation type not given).
* 125047055 [DRD1] activates Galphaq.
* 125044095 [DRD2] activates Gbeta5 group.
* Dopamine is linked to Vmat/125045041 [SLC18A1_2] (relation type not given).
* Serotonin is linked to 5-HT2B/125029644 [HTR2]/5-HT2A, 125042465 [HTR4]/125034961 [HTR7], 125027587 [HTR1]/125028180 [HTR1] and 125037438 [SLC6A4]/125046384 [SLC6A4] (relation type not given).
* 125027587 [HTR1]/125028180 [HTR1] activates Gbeta5 group.
* 125042465 [HTR4]/125034961 [HTR7] activates 125029732 [GNAS]/125034984 [GNAS].
* 5-HT2B/125029644 [HTR2]/5-HT2A activates Galphaq.
* 125037126 [TACR2] activates Galphaq.
* 125031294 [TACR3]/125041487 [TACR3]/125046890 [TACR3] activates Galphaq.
* Serotonin is linked to Vmat/125045041 [SLC18A1_2] (relation type not given).

[Genes]
* Galphaq (125042931): guanine nucleotide-binding protein G(q) subunit alpha isoform X1 [K04634]
* norpA (125036840): 1-phosphatidylinositol 4,5-bisphosphate phosphodiesterase-like [K05858; EC 3.1.4.11]
* 125048386: 1-phosphatidylinositol 4,5-bisphosphate phosphodiesterase classes I and II-like [K05858; EC 3.1.4.11]
* 125031036: protein kinase C, brain isozyme-like [K02677; EC 2.7.11.13]
* 125029732: guanine nucleotide-binding protein G(s) subunit alpha-like isoform X1 [K04632]
* 125034984: guanine nucleotide-binding protein G(s) subunit alpha-like [K04632]
* 125036314: Ca(2+)/calmodulin-responsive adenylate cyclase-like isoform X1 [K08041; EC 4.6.1.1]
* 125027067: adenylate cyclase type 1-like [K08042; EC 4.6.1.1]
* 125042258: adenylate cyclase type 2-like isoform X1 [K08042; EC 4.6.1.1]
* 125044069: adenylate cyclase type 3-like [K08043; EC 4.6.1.1]
* 125032896: adenylate cyclase type 5-like [K08046; EC 4.6.1.1]
* 125043001: adenylyl cyclase 78C-like isoform X1 [K08048; EC 4.6.1.1]
* Ac13E (125046997): adenylate cyclase type 9-like [K08049; EC 4.6.1.1]
* Pka-C1 (125047245): cAMP-dependent protein kinase catalytic subunit 1 [K04345; EC 2.7.11.11]
* 125029876: metabotropic glutamate receptor-like [K04606]
* 125041148: metabotropic glutamate receptor 3-like [K04606]
* 125042087: metabotropic glutamate receptor 8-like [K04610]
* Galphai (125029286): guanine nucleotide-binding protein G(i) subunit alpha isoform X1 [K04630]
* Galphao (125025971): guanine nucleotide-binding protein G(o) subunit alpha [K04534]
* Gbeta13F (125031478): guanine nucleotide-binding protein G(I)/G(S)/G(T) subunit beta-1 isoform X1 [K04536]
* Gbeta5 (125025888): guanine nucleotide-binding protein subunit beta-5-like [K04539]
* 125041063: glutamate [NMDA] receptor subunit 1-like isoform X1 [K05208]
* Nmdar1 (125041537): glutamate [NMDA] receptor subunit 1-like isoform X1 [K05208]
* 125047565: uncharacterized protein LOC125047565 [K05208]
* 125035389: glutamate receptor ionotropic, NMDA 2A-like [K05210]
* 125026234: glutamate receptor ionotropic, delta-2-like [K05197]
* 125029865: glutamate receptor 1-like [K05199]
* 125037522: uncharacterized protein LOC125037522 [K05204]
* 125039509: excitatory amino acid transporter 3-like [K05612]
* 125031413: excitatory amino acid transporter-like isoform X1 [K05613]
* 125044081: excitatory amino acid transporter-like [K05613]
* 125030944: vesicular glutamate transporter 3-like [K12302]
* GABA-B-R1 (125029469): gamma-aminobutyric acid type B receptor subunit 1-like [K04615]
* GABA-B-R2 (125036925): gamma-aminobutyric acid type B receptor subunit 2-like [K04615]
* 125042026: uncharacterized protein LOC125042026 [K04615]
* 125030398: gamma-aminobutyric acid receptor alpha-like [K05175]
* 125034988: gamma-aminobutyric acid receptor alpha-like [K05175]
* 125038962: gamma-aminobutyric acid receptor subunit alpha-1-like [K05175]
* 125041744: gamma-aminobutyric acid receptor alpha-like [K05175]
* 125028766: uncharacterized protein LOC125028766 [K05181]
* Rdl (125029970): gamma-aminobutyric acid receptor subunit beta-like isoform X1 [K05181]
* Lcch3 (125039040): gamma-aminobutyric acid receptor subunit beta-like [K05181]
* 125040364: gamma-aminobutyric acid receptor subunit delta-like [K05184]
* 125040470: uncharacterized protein LOC125040470 [K05184]
* 125040769: uncharacterized protein LOC125040769 [K05184]
* 125043074: uncharacterized protein LOC125043074 [K05184]
* 125034023: gamma-aminobutyric acid receptor subunit beta-1-like [K05192]
* Gat (125034697): sodium- and chloride-dependent GABA transporter 1-like [K05034]
* 125029989: sodium- and chloride-dependent GABA transporter 2-like [K05046]
* VGAT (125037498): vesicular inhibitory amino acid transporter-like [K15015]
* 125041970: amino acid transporter AVT1J-like [K15015]
* 125024613: glycine receptor subunit alpha-1-like [K05193]
* 125026304: glutamate-gated chloride channel-like [K05193]
* 125028275: glycine receptor subunit alpha-4-like [K05195]
* 125031288: glycine receptor subunit alphaZ1-like [K05195]
* 125031321: glycine receptor subunit alpha-3-like isoform X1 [K05195]
* 125038631: glycine receptor subunit alpha-3-like [K05195]
* 125045909: glycine receptor subunit alpha-3-like isoform X1 [K05195]
* 125046805: glycine receptor subunit alpha-2-like [K05195]
* 125031344: glycine receptor subunit beta-like [K05196]
* 125045385: acetylcholine-gated chloride channel subunit acc-1-like [K05196]
* 125027964: sodium-dependent proline transporter-like isoform X1 [K05038]
* 125029203: sodium- and chloride-dependent GABA transporter 1-like [K05038]
* 125030788: sodium-dependent proline transporter-like isoform X1 [K05038]
* 125030840: sodium- and chloride-dependent glycine transporter 1-like [K05038]
* 125031573: sodium- and chloride-dependent glycine transporter 1-like [K05038]
* 125031933: sodium-dependent nutrient amino acid transporter 1-like [K05038]
* 125033298: sodium-dependent nutrient amino acid transporter 1-like isoform X1 [K05038]
* 125034507: sodium- and chloride-dependent glycine transporter 1-like isoform X1 [K05038]
* 125037266: sodium- and chloride-dependent glycine transporter 1-like [K05038]
* 125037267: sodium- and chloride-dependent betaine transporter-like isoform X1 [K05038]
* 125037590: LOW QUALITY PROTEIN: sodium- and chloride-dependent glycine transporter 2-like [K05038]
* 125037654: sodium- and chloride-dependent glycine transporter 1-like [K05038]
* 125039845: sodium- and chloride-dependent glycine transporter 2-like [K05038]
* 125041384: sodium-dependent nutrient amino acid transporter 1-like [K05038]
* 125042173: sodium-dependent nutrient amino acid transporter 1-like [K05038]
* 125043282: sodium-dependent nutrient amino acid transporter 1-like isoform X1 [K05038]
* 125028682: probable muscarinic acetylcholine receptor gar-1 [K04131]
* 125028683: uncharacterized protein LOC125028683 [K04131]
* mAChR-A (125040871): muscarinic acetylcholine receptor DM1-like isoform X1 [K04131]
* 125038171: neuronal acetylcholine receptor subunit alpha-3-like [K04808]
* 125037610: acetylcholinesterase-like [K01049; EC 3.1.1.7]
* 125036399: high-affinity choline transporter 1-like [K14387]
* 125043300: high-affinity choline transporter 1-like [K14387]
* 125044657: LOW QUALITY PROTEIN: high-affinity choline transporter 1-like [K14387]
* ChAT (125036397): choline O-acetyltransferase-like [K00623; EC 2.3.1.6]
* VAChT (125036357): vesicular acetylcholine transporter-like [K14636]
* 125047055: dopamine receptor 1-like isoform X1 [K04144]
* 125044095: dopamine D2-like receptor [K04145]
* DAT (125034619): sodium-dependent dopamine transporter-like [K05036]
* 125038610: sodium-dependent dopamine transporter-like [K05036]
* Vmat (125031566): synaptic vesicular amine transporter-like [K08155]
* 125045041: synaptic vesicular amine transporter-like isoform X1 [K08155]
* 5-HT2B (125025300): uncharacterized protein LOC125025300 [K04157]
* 125029644: trace amine-associated receptor 7f-like [K04157]
* 5-HT2A (125046269): 5-hydroxytryptamine receptor 2B-like [K04157]
* 125042465: uncharacterized protein LOC125042465 [K04160]
* 125034961: beta-4C adrenergic receptor-like [K04163]
* 125027587: 5-hydroxytryptamine receptor-like [K04153]
* 125028180: 5-hydroxytryptamine receptor-like [K04153]
* 125037438: sodium-dependent serotonin transporter-like [K05037]
* 125046384: sodium- and chloride-dependent glycine transporter 2-like isoform X1 [K05037]
* 125028671: alpha-1A adrenergic receptor-like [K04135]
* 125029544: beta-3 adrenergic receptor-like isoform X1 [K04136]
* 125034279: muscarinic acetylcholine receptor gar-2-like isoform X1 [K04136]
* 125047210: protein trapped in endoderm-1-like isoform X1 [K04136]
* 125036072: tachykinin-like peptides receptor 86C [K04141]
* 125025586: uncharacterized protein LOC125025586 [K04140]
* 125028758: sodium-dependent noradrenaline transporter-like [K05035]
* 125025411: uncharacterized protein LOC125025411 [K04269]
* 125039645: uncharacterized protein LOC125039645 [K04271]
* AdoR (125028886): uncharacterized protein LOC125028886 isoform X1 [K04266]
* 125037126: tachykinin-like peptides receptor 99D [K04223]
* 125031294: tachykinin-like peptides receptor 86C [K04224]
* 125041487: tachykinin-like peptides receptor 86C [K04224]
* 125046890: tachykinin-like peptides receptor 99D isoform X1 [K04224]
